Organism: Atopobium oral taxon 416 W9116, genome GCF_018128285.1 (Actinomycetota); 3 of 4 orthologous groups of one pathway present.

- SerA, Phosphoglycerate dehydrogenase (COG0111; EC 1.1.1.95): J4859_RS02180 (WP_212332408.1, 326 aa), J4859_RS02755 (WP_212332600.1, 318 aa), J4859_RS04530 (WP_212333289.1, 84 aa), J4859_RS09865 (WP_212329481.1, 395 aa)
  (2R)-3-phosphoglycerate + NAD(+) = 3-phosphooxypyruvate + NADH + H(+)
- SerC, Phosphoserine aminotransferase (COG1932; EC 2.6.1.52): J4859_RS09860 (WP_212329479.1, 361 aa)
  (1) O-phospho-L-serine + 2-oxoglutarate = 3-phosphooxypyruvate + L-glutamate. (2) 4-(phosphooxy)-L-threonine + 2-oxoglutarate = (R)-3-hydroxy-2-oxo-4-phosphooxybutanoate + L-glutamate
- SerB, Phosphoserine phosphatase (COG0560; EC 3.1.3.3): J4859_RS00540 (WP_212331699.1, 231 aa)
  (1) O-phospho-L-serine + H2O = L-serine + phosphate. (2) O-phospho-D-serine + H2O = D-serine + phosphate
Not found in this genome: GlyA (COG0112)

Pathway or system: Serine biosynthesis.
